One subsystem of AGORA2 Roseburia faecis M72, a genome-scale metabolic model of Roseburia faecis M72, version 2.01: 12 reactions and 18 genes.

- 2 ATP + L-glutamine + Water + Bicarbonate => 2 ADP + Carbamoyl phosphate + L-glutamate + 2 proton + hydrogenphosphate in the cytosol. Carbamoyl-Phosphate Synthase (Glutamine-Hydrolysing) (EC 6.3.5.5), encoded by M72_RS03715 and M72_RS03720.
- L-aspartate + Carbamoyl phosphate => N-Carbamoyl-L-aspartate + proton + hydrogenphosphate in the cytosol. aspartate carbamoyltransferase (EC 2.1.3.2), encoded by M72_RS13955 or M72_RS13950.
- (S)-dihydroorotate + Water <=> N-Carbamoyl-L-aspartate + proton in the cytosol. Dihydroorotase (EC 3.5.2.3), encoded by M72_RS14540.
- ATP + L-glutamine + Water + UTP => ADP + CTP + L-glutamate + 2 proton + hydrogenphosphate in the cytosol. CTP Synthase (Glutamine) (EC 6.3.4.2), encoded by M72_RS02080.
- (S)-dihydroorotate + Ubiquinone-8 => Orotate + Ubiquinol-8 in the cytosol. dihydoorotic acid dehydrogenase (quinone8) (EC 1.3.5.2), encoded by M72_RS14555 and M72_RS14550.
- Orotate + 5-Phospho-alpha-D-ribose 1-diphosphate => Orotidine 5-phosphate + Diphosphate in the cytosol. Orotidine-5-phosphate pyrophosphate phosphoribosyltransferase (EC 2.4.2.10), encoded by M72_RS14560.
- proton + Orotidine 5-phosphate => Carbon dioxide + UMP in the cytosol. Orotidine-5-Phosphate Decarboxylase (EC 4.1.1.23), encoded by M72_RS14545.
- (S)-dihydroorotate + Menaquinone 8 => Menaquinol 8 + Orotate in the cytosol. dihydroorotic acid (menaquinone-8) (EC 1.3.5.2), encoded by M72_RS14550 and M72_RS14555.
- ATP + Uridine => ADP + proton + UMP in the cytosol. Uridine Kinase (ATP:Uridine) (EC 2.7.1.213, 2.7.1.48), encoded by M72_RS13975.
- GTP + Uridine => GDP + proton + UMP in the cytosol. uridine kinase (GTP:Uridine) (EC 2.7.1.48), encoded by M72_RS13975.
- ITP(3-) + Uridine => proton + IDP(3-) + UMP in the cytosol. uridine kinase (ITP:Uridine) (EC 2.7.1.48), encoded by M72_RS13975.
- alpha-D-Ribose 5-phosphate + uracil <=> Water + Pseudouridine 5-phosphate in the cytosol. yUMP synthetase (EC 4.2.1.70), encoded by ((M72_RS04055 or M72_RS10440) and M72_RS08410) or (unknown gene and M72_RS08100 and unknown gene and M72_RS08090 and (M72_RS05445 or M72_RS07955) and unknown gene).

Subsystem: Pyrimidine synthesis